Chromatin organisation > post-translational histone modification > PRC1 bifunctional histone ubiquitination and methylation reader complex
Chenopodium quinoa, MapMan bin assignment (MapMan store resource 546)

Identifier: 12.3.4
Parent bin: Chromatin organisation > post-translational histone modification
Child terms with annotated genes: Chromatin organisation > post-translational histone modification > PRC1 bifunctional histone ubiquitination and methylation reader complex > core components (10); Chromatin organisation > post-translational histone modification > PRC1 bifunctional histone ubiquitination and methylation reader complex > associated factors (23)

Chromatin organisation > post-translational histone modification > PRC1 bifunctional histone ubiquitination and methylation reader complex > core components (10):
aur62000996-ra, aur62004964-ra, aur62007697-ra, aur62013445-ra, aur62014507-ra, aur62014849-ra, aur62017044-ra, aur62032150-ra, aur62038028-ra, aur62039684-ra

Chromatin organisation > post-translational histone modification > PRC1 bifunctional histone ubiquitination and methylation reader complex > associated factors (23):
aur62009734-ra, aur62044434-ra, aur62041723-ra, aur62011278-ra, aur62030462-ra, aur62008140-ra, aur62025171-ra, aur62009309-ra, aur62036210-ra, aur62016780-ra, aur62010451-ra, aur62029763-ra, aur62029006-ra, aur62001503-ra, aur62006415-ra, aur62028722-ra, aur62043520-ra, aur62012756-ra, aur62018825-ra, aur62009867-ra, aur62021902-ra, aur62007179-ra, aur62042253-ra
